Pathway: Human immunodeficiency virus 1 infection - Sorex fumeus (smoky shrew)
KEGG pathway sfum05170
Organism: Sorex fumeus (smoky shrew) (Eukaryotes > Animals > Mammals > Eulipotyphla)
Projected from a reference pathway through KEGG orthologs, so not all of it need apply to this organism.
Class: Human Diseases > Infectious disease: viral

## Interactions and regulation (reference wiring, genes placed by orthology)
- Key: -> activation, -| inhibition, => induced expression, =| repressed expression, --- binding, -+- dissociation, ..> indirect effect, -/- lost interaction, ... state change.
- FBXW11 group (FBXW11, BTRC, SKP1, CUL1, RBX1) -| CD4 (ubiquitination)
- CXCR4 -> GNAI1 group (GNAI1, GNAI2, GNAI3, GNAO1); GNA11/130027969 [GNAQ]; GNB1 group (GNB1, GNB2, GNB3, GNB5, GNG2, GNG3, GNG4, GNG5, GNG7, GNG8, GNG10, GNG11, GNG12, GNG14, GNGT1, GNGT2, 130018300 [GNB4], 130019771 [GNG11])
- CXCR4 -> TNF (indirect effect)
- GNAI1 group -> PIK3CA group (PIK3CA, PIK3CD, PIK3CB, PIK3R1, PIK3R2, PIK3R3)
- PIK3CA group -> PTK2; HRAS/KRAS/NRAS
- PIK3CA group -> Phosphatidylinositol-3,4,5-trisphosphate
- Phosphatidylinositol-3,4,5-trisphosphate -> AKT3/AKT1/AKT2
- AKT3/AKT1/AKT2 -| BAD (phosphorylation)
- AKT3/AKT1/AKT2 -> MTOR; NFKB1/RELA (indirect effect)
- MTOR -> RPS6KB1/RPS6KB2 (phosphorylation)
- NFKB1/RELA -> FOS/JUN (indirect effect)
- PTK2 -> PTK2B
- PTK2B --- PXN; CRKL/CRK
- HRAS/KRAS/NRAS -> RAF1
- RAF1 -> MAP2K1/MAP2K2 (phosphorylation)
- MAP2K1/MAP2K2 -> MAPK1/MAPK3 (phosphorylation)
- GNA11/130027969 [GNAQ] -> PLCG1/PLCG2
- PLCG1/PLCG2 -> D-myo-Inositol 1,4,5-trisphosphate; Diacylglycerol
- Diacylglycerol -> PRKCA/PRKCB/PRKCG (indirect effect)
- D-myo-Inositol 1,4,5-trisphosphate -> ITPR1/ITPR2/ITPR3
- GNB1 group -> RAC1 group (RAC1, RAC2, RAC3, 130029695 [RAC1])
- RAC1 group -> PAK1 group (PAK1, PAK2, PAK3, PAK4, PAK5, PAK6)
- PAK1 group -> LIMK1/LIMK2
- LIMK1/LIMK2 -> CFL1/CFL2/130027168 [CFL]
- 130037901 [CCR5] -> GNAI1 group; GNA11/130027969 [GNAQ]; GNB1 group
- 130037901 [CCR5] -> TNF (indirect effect)
- Calcium cation -> CALM2 group (CALM2, CALML4, CALM1, CALM3, 130020648 [CALM], 130024040 [CALM], 130024076 [CALM]); PRKCA/PRKCB/PRKCG
- CALM2 group --- PPP3CB group (PPP3CB, PPP3CA, PPP3CC, PPP3R2, PPP3R1, 130029548 [PPP3C])
- PPP3CB group -> NFATC1 group (NFATC1, NFATC2, NFATC3, NFATC4) (dephosphorylation)
- TLR2 -> MYD88
- MYD88 -> the complex of IRAK1 + IRAK4
- the complex of IRAK1 + IRAK4 -> TRAF6/130031924 [TRAF6]
- TRAF6/130031924 [TRAF6] -> the complex of MAP3K7 + TAB1 + TAB2
- the complex of MAP3K7 + TAB1 + TAB2 -> CHUK/IKBKB/IKBKG
- the complex of MAP3K7 + TAB1 + TAB2 -> MAPK1/MAPK3; MAPK12 group (MAPK12, MAPK11, MAPK14, MAPK13); MAPK10 group (MAPK10, MAPK9, TMPRSS12, MAPK8) (indirect effect)
- MAPK12 group -> FOS/JUN
- FOS/JUN => TNF
- TLR4 -> MYD88
- NFKB1/RELA => IFNB1; TNF
- CGAS -> Cyclic GMP-AMP
- Cyclic GMP-AMP -> STING1
- STING1 -> TBK1
- TBK1 -> IRF3 (phosphorylation)
- IRF3 => IFNB1; 130044824 [APOBEC3]; SAMHD1; 130025187 [TRIM5] group (130025187 [TRIM5], 130025188 [TRIM5], 130025190 [TRIM5], 130025192 [TRIM5], 130025194 [TRIM5]); 130028960 [BST2]
- TNF -> TNFRSF1A
- TNFRSF1A -> the complex of RIPK1 + TRADD; the complex of FADD + TRADD
- the complex of FADD + TRADD -> CASP8
- CASP8 -> CASP3; BID
- BID -> BAX; BAK1
- BAK1 -> 130019663 [CYC]/130044684 [CYC]
- 130019663 [CYC]/130044684 [CYC] -> CASP9
- CASP9 -> CASP3
- BAX -> 130019663 [CYC]/130044684 [CYC]
- the complex of RIPK1 + TRADD + TRAF2 -> CHUK/IKBKB/IKBKG; MAP2K3/MAP2K6; MAP2K7
- MAP2K7 -> MAPK10 group (phosphorylation)
- MAPK10 group -> FOS/JUN
- MAP2K3/MAP2K6 -> MAPK12 group (phosphorylation)
- BAD -| BCL2
- BCL2 -| BAX; BAK1
- the complex of CUL4B/CUL4A + DDB1 + DCAF1 -> ATM/ATR (indirect effect)
- ATM/ATR -> CHEK1 (phosphorylation)
- CHEK1 -> WEE1/WEE2 (phosphorylation)
- CHEK1 -| CDC25C (phosphorylation)
- CDC25C -> CDK1 (dephosphorylation)
- WEE1/WEE2 -| CDK1 (phosphorylation)
- the complex of TAP1/130040299 [ABCB3]/130040300 [ABCB3] + TAPBP --- the complex of PDIA3 + CALR
- the complex of PDIA3 + CALR --- 130035214 [MHC1]/130036101 [MHC1]
- 130035214 [MHC1]/130036101 [MHC1] --- B2M
- 130035214 [MHC1]/130036101 [MHC1] ... 130035214 [MHC1]/130036101 [MHC1]
- 130035214 [MHC1]/130036101 [MHC1] --- AP1B1 group (AP1B1, AP1G2, AP1G1, AP1M1, AP1M2, AP1S1, AP1S2, AP1S3)
- the complex of 130026909 [ELOB] + CUL5 + ELOC/130029847 [ELOC] + RNF7 -> 130044824 [APOBEC3] (ubiquitination)

## Genes
- PIK3CA (130020125): (RefSeq) phosphatidylinositol 4,5-bisphosphate 3-kinase catalytic subunit alpha isoform [K00922; EC 2.7.1.153]
- PIK3CD (130020360): (RefSeq) phosphatidylinositol 4,5-bisphosphate 3-kinase catalytic subunit delta isoform isoform X1 [K00922; EC 2.7.1.153]
- PIK3CB (130030750): (RefSeq) phosphatidylinositol 4,5-bisphosphate 3-kinase catalytic subunit beta isoform [K00922; EC 2.7.1.153]
- PLCG1 (130030466): (RefSeq) 1-phosphatidylinositol 4,5-bisphosphate phosphodiesterase gamma-1 isoform X1 [K01116; EC 3.1.4.11]
- CDK1 (130017244): (RefSeq) cyclin-dependent kinase 1 [K02087; EC 2.7.11.22, 2.7.11.23]
- BAD (130039811): Bcl-2-antagonist of cell death [K02158]
- BAX (130043928): apoptosis regulator BAX [K02159]
- BCL2 (130016316): apoptosis regulator Bcl-2 [K02161]
- 130020648: calmodulin-alpha-like [K02183]
- 130024040: calmodulin-like protein 3 [K02183]
- 130024076: calmodulin-like [K02183]
- CALM2 (130026327): calmodulin-2 [K02183]
- CALML4 (130035875): calmodulin-like protein 4 [K02183]
- CALM1 (130042005): calmodulin-1 [K02183]
- CALM3 (130044366): calmodulin-3 [K02183]
- CASP3 (130023746): (RefSeq) caspase-3 [K02187; EC 3.4.22.56]
- CHEK1 (130024250): (RefSeq) serine\/threonine-protein kinase Chk1 [K02216; EC 2.7.11.1]
- FADD (130039957): FAS-associated death domain protein [K02373]
- NFKB1 (130023569): nuclear factor NF-kappa-B p105 subunit [K02580]
- PIK3R1 (130021713): (RefSeq) phosphatidylinositol 3-kinase regulatory subunit alpha isoform X1 [K02649]
- PIK3R2 (130028969): (RefSeq) phosphatidylinositol 3-kinase regulatory subunit beta [K02649]
- PIK3R3 (130039072): (RefSeq) phosphatidylinositol 3-kinase regulatory subunit gamma [K02649]
- PRKCA (130035553): (RefSeq) protein kinase C alpha type [K02677; EC 2.7.11.13]
- HRAS (130039909): GTPase HRas isoform X1 [K02833]
- RIPK1 (130017730): (RefSeq) receptor-interacting serine\/threonine-protein kinase 1 [K02861; EC 2.7.11.1]
- SKP1 (130032853): (RefSeq) S-phase kinase-associated protein 1 [K03094]
- TNF (130035954): tumor necrosis factor superfamily, member 2 [K03156]
- TNFRSF1A (130016188): tumor necrosis factor receptor superfamily member 1A [K03158]
- TRADD (130043612): tumor necrosis factor receptor type 1-associated DEATH domain protein [K03171]
- TRAF2 (130040883): (RefSeq) TNF receptor-associated factor 2 isoform X1 [K03173; EC 2.3.2.27]
- 130031924: TNF receptor-associated factor 6-like [K03175; EC 2.3.2.27]
- TRAF6 (130043470): (RefSeq) TNF receptor-associated factor 6 [K03175; EC 2.3.2.27]
- CUL1 (130016042): cullin 1 [K03347]
- FBXW11 (130021496): F-box and WD-40 domain protein 1/11 [K03362]
- BTRC (130029500): F-box and WD-40 domain protein 1/11 [K03362]
- RBX1 (130044857): (RefSeq) E3 ubiquitin-protein ligase RBX1 [K03868; EC 2.3.2.32]
- 130029847: elongin-C-like [K03872]
- ELOC (130042401): elongin-C [K03872]
- 130026909: elongin-B-like [K03873]
- 130037901: C-C chemokine receptor type 5-like [K04180]
- CXCR4 (130026910): C-X-C chemokine receptor type 4 [K04189]
- GNG12 (130020314): guanine nucleotide-binding protein G(I)/G(S)/G(O) subunit gamma-12 [K04347]
- GNG14 (130028776): putative guanine nucleotide-binding protein G(I)/G(S)/G(O) subunit gamma-14 [K04347]
- PPP3CB (130022570): (RefSeq) serine\/threonine-protein phosphatase 2B catalytic subunit beta isoform isoform X1 [K04348; EC 3.1.3.16]
- PPP3CA (130023492): (RefSeq) protein phosphatase 3 catalytic subunit alpha isoform X1 [K04348; EC 3.1.3.16]
- PPP3CC (130028341): (RefSeq) serine\/threonine-protein phosphatase 2B catalytic subunit gamma isoform [K04348; EC 3.1.3.16]
- 130029548: LOW QUALITY PROTEIN: serine\/threonine-protein phosphatase 2B catalytic subunit beta isoform-like [K04348; EC 3.1.3.16]
- RAF1 (130037521): RAF proto-oncogene serine/threonine-protein kinase isoform X1 [K04366; EC 2.7.11.1]
- MAP2K1 (130035238): dual specificity mitogen-activated protein kinase kinase 1 isoform X1 [K04368; EC 2.7.12.2]
- MAP2K2 (130028914): (RefSeq) dual specificity mitogen-activated protein kinase kinase 2 [K04369; EC 2.7.12.2]
- MAPK1 (130029757): mitogen-activated protein kinase 1 [K04371; EC 2.7.11.24]
- MAPK3 (130045948): mitogen-activated protein kinase 3 isoform X1 [K04371; EC 2.7.11.24]
- FOS (130041287): (RefSeq) protein c-Fos [K04379]
- 130029695: ras-related C3 botulinum toxin substrate 1-like [K04392]
- RAC1 (130036647): (RefSeq) ras-related C3 botulinum toxin substrate 1 [K04392]
- CASP8 (130021070): (RefSeq) caspase-8 [K04398; EC 3.4.22.61]
- CASP9 (130031826): (RefSeq) caspase-9 [K04399; EC 3.4.22.62]
- TAB1 (130044795): TAK1-binding protein 1 [K04403]
- TAB2 (130034445): TAK1-binding protein 2 [K04404]
- PAK1 (130045254): (RefSeq) serine/threonine-protein kinase PAK 1 [K04409; EC 2.7.11.1]
- PAK2 (130030184): (RefSeq) serine\/threonine-protein kinase PAK 2 [K04410; EC 2.7.11.1]
- MAP3K7 (130033436): (RefSeq) mitogen-activated protein kinase kinase kinase 7 isoform X1 [K04427; EC 2.7.11.25]
- MAP2K7 (130022419): (RefSeq) dual specificity mitogen-activated protein kinase kinase 7 isoform X1 [K04431; EC 2.7.12.2]
- MAP2K3 (130043804): (RefSeq) dual specificity mitogen-activated protein kinase kinase 3 [K04432; EC 2.7.12.2]
- MAP2K6 (130035909): (RefSeq) dual specificity mitogen-activated protein kinase kinase 6 [K04433; EC 2.7.12.2]
- CRKL (130029614): C-crk adapter molecule crk [K04438]
- CRK (130035432): C-crk adapter molecule crk [K04438]
- MAPK10 (130020584): (RefSeq) mitogen-activated protein kinase 10 isoform X1 [K04440; EC 2.7.11.24]
- MAPK9 (130024883): (RefSeq) mitogen-activated protein kinase 9 isoform X1 [K04440; EC 2.7.11.24]
- TMPRSS12 (130029124): (RefSeq) LOW QUALITY PROTEIN: transmembrane protease serine 12 [K04440; EC 2.7.11.24]
- MAPK8 (130038554): (RefSeq) mitogen-activated protein kinase 8 isoform X1 [K04440; EC 2.7.11.24]
- MAPK12 (130016368): (RefSeq) mitogen-activated protein kinase 12 [K04441; EC 2.7.11.24]
- MAPK11 (130016369): (RefSeq) mitogen-activated protein kinase 11 isoform X1 [K04441; EC 2.7.11.24]
- MAPK14 (130040333): (RefSeq) mitogen-activated protein kinase 14 isoform X1 [K04441; EC 2.7.11.24]
- MAPK13 (130040334): (RefSeq) mitogen-activated protein kinase 13 isoform X1 [K04441; EC 2.7.11.24]
- NFATC1 (130039625): nuclear factor of activated T-cells, cytoplasmic 1 [K04446]
- JUN (130031088): transcription factor AP-1 [K04448]
- AKT3 (130016552): (RefSeq) RAC-gamma serine\/threonine-protein kinase isoform X1 [K04456; EC 2.7.11.1]
- AKT1 (130023234): (RefSeq) RAC-alpha serine\/threonine-protein kinase [K04456; EC 2.7.11.1]
- AKT2 (130043398): (RefSeq) RAC-beta serine\/threonine-protein kinase [K04456; EC 2.7.11.1]
- CHUK (130029727): (RefSeq) inhibitor of nuclear factor kappa-B kinase subunit alpha [K04467; EC 2.7.11.10]
- GNAO1 (130043923): guanine nucleotide-binding protein G(o) subunit alpha isoform X1 [K04534]
- GNB1 (130036575): guanine nucleotide-binding protein G(I)/G(S)/G(T) subunit beta-1 [K04536]
- GNB2 (130036507): guanine nucleotide-binding protein G(I)/G(S)/G(T) subunit beta-2 [K04537]
- 130018300: guanine nucleotide-binding protein subunit beta-4 [K04538]
- GNB5 (130024717): guanine nucleotide-binding protein subunit beta-5 [K04539]
- GNG3 (130039770): guanine nucleotide-binding protein G(I)/G(S)/G(O) subunit gamma-3 [K04540]
- GNG4 (130022928): guanine nucleotide-binding protein G(I)/G(S)/G(O) subunit gamma-4 [K04541]
- GNG5 (130031638): guanine nucleotide-binding protein G(I)/G(S)/G(O) subunit gamma-5 [K04542]
- GNG7 (130022460): guanine nucleotide-binding protein G(I)/G(S)/G(O) subunit gamma-7 [K04543]
- GNG8 (130044369): guanine nucleotide-binding protein G(I)/G(S)/G(O) subunit gamma-8 [K04544]
- GNG10 (130026468): guanine nucleotide-binding protein G(I)/G(S)/G(O) subunit gamma-10 [K04545]
- 130019771: guanine nucleotide-binding protein G(I)\/G(S)\/G(O) subunit gamma-11-like [K04546]
- GNG11 (130027581): guanine nucleotide-binding protein G(I)/G(S)/G(O) subunit gamma-11 [K04546]
- GNGT1 (130027678): guanine nucleotide-binding protein G(T) subunit gamma-T1 [K04548]
- GNGT2 (130035963): guanine nucleotide-binding protein G(I)/G(S)/G(O) subunit gamma-T2 [K04549]
- 130017139: bcl-2-like protein 1 [K04570]
- 130030294: bcl-2-like protein 1 [K04570]
- GNAI1 (130027449): guanine nucleotide-binding protein G(i) subunit alpha-1 [K04630]
- GNAI2 (130037632): guanine nucleotide-binding protein G(i) subunit alpha-2 [K04630]
- GNAI3 (130046184): guanine nucleotide-binding protein G(i) subunit alpha-3 [K04630]
- 130027969: guanine nucleotide-binding protein G(q) subunit alpha [K04634]
- GNA11 (130022142): (RefSeq) guanine nucleotide-binding protein subunit alpha-11 [K04635]
- RPS6KB1 (130035110): (RefSeq) ribosomal protein S6 kinase beta-1 isoform X1 [K04688; EC 2.7.11.1]
- RPS6KB2 (130040054): (RefSeq) ribosomal protein S6 kinase beta-2 isoform X1 [K04688; EC 2.7.11.1]
- BID (130029109): BH3 interacting domain death agonist [K04726]
- ATM (130016902): (RefSeq) serine-protein kinase ATM isoform X1 [K04728; EC 2.7.11.1]
- MYD88 (130037637): myeloid differentiation primary response protein MyD88 [K04729]
- IRAK1 (130017914): (RefSeq) interleukin-1 receptor-associated kinase 1 [K04730; EC 2.7.11.1]
- IRAK4 (130027191): (RefSeq) interleukin-1 receptor-associated kinase 4 isoform X1 [K04733; EC 2.7.11.1]
- NFKBIA (130041473): (RefSeq) NF-kappa-B inhibitor alpha [K04734]
- RELA (130040016): transcription factor p65 [K04735]
- ITPR1 (130037731): inositol 1,4,5-triphosphate receptor type 1 [K04958]
- ITPR2 (130042468): inositol 1,4,5-triphosphate receptor type 2 [K04959]
- ITPR3 (130040240): inositol 1,4,5-triphosphate receptor type 3 [K04960]
- TBK1 (130038863): (RefSeq) serine/threonine-protein kinase TBK1 isoform X1 [K05410; EC 2.7.11.10]
- IRF3 (130043912): (RefSeq) interferon regulatory factor 3 isoform X1 [K05411]
- IFNB1 (130026530): interferon beta [K05415]
- TAP1 (130040358): (RefSeq) antigen peptide transporter 1 [K05653; EC 7.4.2.14]
- 130040299: LOW QUALITY PROTEIN: antigen peptide transporter 2-like [K05654; EC 7.4.2.14]
- 130040300: antigen peptide transporter 2-like [K05654; EC 7.4.2.14]
- PTK2 (130020311): (RefSeq) focal adhesion kinase 1 isoform X1 [K05725; EC 2.7.10.2]
- PAK3 (130034272): (RefSeq) serine\/threonine-protein kinase PAK 3 isoform X1 [K05733; EC 2.7.11.1]
- PAK4 (130043539): (RefSeq) serine\/threonine-protein kinase PAK 4 isoform X1 [K05734; EC 2.7.11.1]
- PAK6 (130041436): (RefSeq) serine\/threonine-protein kinase PAK 6 [K05735; EC 2.7.11.1]
- PAK5 (130030372): (RefSeq) serine\/threonine-protein kinase PAK 5 [K05736; EC 2.7.11.1]
- LIMK1 (130017505): (RefSeq) LIM domain kinase 1 [K05743; EC 2.7.11.1]
- LIMK2 (130025712): (RefSeq) LIM domain kinase 2 isoform X1 [K05744; EC 2.7.11.1]
- PXN (130039147): paxillin [K05760]
- 130027168: cofilin-1-like [K05765]
- CFL1 (130040023): (RefSeq) cofilin-1 isoform X1 [K05765]
- CFL2 (130041125): (RefSeq) cofilin-2 [K05765]
- PLCG2 (130043787): (RefSeq) LOW QUALITY PROTEIN: 1-phosphatidylinositol 4,5-bisphosphate phosphodiesterase gamma-2 [K05859; EC 3.1.4.11]
- CDC25C (130033080): (RefSeq) M-phase inducer phosphatase 3 [K05867; EC 3.1.3.48]
- CCNB1 (130021838): G2/mitotic-specific cyclin-B1 [K05868]
- PTK2B (130023593): (RefSeq) protein-tyrosine kinase 2-beta [K05871; EC 2.7.10.2]
- PPP3R2 (130026302): serine/threonine-protein phosphatase 2B regulatory subunit [K06268]
- PPP3R1 (130036743): serine/threonine-protein phosphatase 2B regulatory subunit [K06268]
- 130016829: T-cell surface glycoprotein CD3 delta chain [K06450]
- 130016925: T-cell surface glycoprotein CD3 epsilon chain [K06451]
- 130016929: T-cell surface glycoprotein CD3 gamma chain [K06452]
- CD247 (130017791): CD3Z antigen, zeta polypeptide [K06453]
- CD4 (130016198): T-cell surface glycoprotein CD4 [K06454]
- WEE1 (130025073): (RefSeq) wee1-like protein kinase [K06632; EC 2.7.11.1]
- WEE2 (130032332): (RefSeq) wee1-like protein kinase 2 [K06632; EC 2.7.11.1]
- ATR (130023434): (RefSeq) serine\/threonine-protein kinase ATR [K06640; EC 2.7.11.1]
- 130028960: bone marrow stromal cell antigen 2 [K06731]
- 130035214: patr class I histocompatibility antigen, A-2 alpha chain-like isoform X1 [K06751]
- 130036101: HLA class I histocompatibility antigen, B alpha chain-like [K06751]
- MTOR (130020247): (RefSeq) serine/threonine-protein kinase mTOR [K07203; EC 2.7.11.1]
- IKBKB (130026074): (RefSeq) inhibitor of nuclear factor kappa-B kinase subunit beta [K07209; EC 2.7.11.10]
- IKBKG (130017945): inhibitor of nuclear factor kappa-B kinase subunit gamma [K07210]
- GNB3 (130016161): guanine nucleotide-binding protein G(I)/G(S)/G(T) subunit beta-3 [K07825]
- GNG2 (130041799): guanine nucleotide-binding protein G(I)/G(S)/G(O) subunit gamma-2 [K07826]
- KRAS (130042439): GTPase KRas isoform X1 [K07827]
- NRAS (130015763): GTPase NRas [K07828]
- RAC2 (130044849): (RefSeq) ras-related C3 botulinum toxin substrate 2 [K07860]
- RAC3 (130024916): (RefSeq) ras-related C3 botulinum toxin substrate 3 isoform X1 [K07861]
- B2M (130042045): beta-2-microglobulin [K08055]
- PDIA3 (130042085): (RefSeq) protein disulfide-isomerase A3 [K08056; EC 5.3.4.1]
- CALR (130028598): calreticulin [K08057]
- TAPBP (130040387): TAP binding protein (tapasin) [K08058]
- 130019663: cytochrome c 2 [K08738]
- 130044684: cytochrome c, somatic-like [K08738]
- TLR2 (130028330): (RefSeq) toll-like receptor 2 [K10159]
- TLR4 (130045790): (RefSeq) toll-like receptor 4 [K10160]
- CUL4B (130034281): cullin 4 [K10609]
- CUL4A (130037839): cullin 4 [K10609]
- DDB1 (130040039): DNA damage-binding protein 1 [K10610]
- RNF7 (130030034): RING-box protein 2 [K10611]
- CUL5 (130016818): cullin 5 [K10612]
- 130025187: tripartite motif-containing protein 5-like [K10648; EC 2.3.2.27]
- 130025188: tripartite motif-containing protein 12A-like isoform X1 [K10648; EC 2.3.2.27]
- 130025190: tripartite motif-containing protein 5-like [K10648; EC 2.3.2.27]
- 130025192: tripartite motif-containing protein 5-like [K10648; EC 2.3.2.27]
- 130025194: tripartite motif-containing protein 5-like [K10648; EC 2.3.2.27]
- DCAF1 (130037909): (RefSeq) DDB1- and CUL4-associated factor 1 [K11789; EC 2.7.11.1]
- AP1G2 (130041168): (RefSeq) AP-1 complex subunit gamma-like 2 [K12391]
- AP1G1 (130043838): (RefSeq) AP-1 complex subunit gamma-1 [K12391]
- AP1B1 (130025753): (RefSeq) AP-1 complex subunit beta-1 isoform X1 [K12392]
- AP1M1 (130028941): (RefSeq) AP-1 complex subunit mu-1 [K12393]
- AP1M2 (130029002): (RefSeq) AP-1 complex subunit mu-2 isoform X1 [K12393]
- AP1S1 (130017517): (RefSeq) AP-1 complex subunit sigma-1A [K12394]
- AP1S2 (130039331): (RefSeq) AP-1 complex subunit sigma-2 isoform X1 [K12394]
- AP1S3 (130021087): (RefSeq) AP-1 complex subunit sigma-3 [K12395]
- STING1 (130032911): (RefSeq) stimulator of interferon genes protein [K12654]
- BAK1 (130040408): Bcl-2 homologous antagonist/killer [K14021]
- NFATC2 (130018814): nuclear factor of activated T-cells, cytoplasmic 2 [K17332]
- NFATC3 (130043821): nuclear factor of activated T-cells, cytoplasmic 3 [K17333]
- NFATC4 (130041574): nuclear factor of activated T-cells, cytoplasmic 4 [K17334]
- CGAS (130019318): (RefSeq) cyclic GMP-AMP synthase [K17834; EC 2.7.7.86]
- 130044824: C->U-editing enzyme APOBEC3 [K18750; EC 3.5.4.-]
- PRKCB (130045897): (RefSeq) protein kinase C beta type isoform X1 [K19662; EC 2.7.11.13]
- PRKCG (130043464): (RefSeq) protein kinase C gamma type [K19663; EC 2.7.11.13]
- CCNB2 (130038982): G2/mitotic-specific cyclin-B2 [K21770]
- CCNB3 (130036715): G2/mitotic-specific cyclin-B3 [K21771]
- SAMHD1 (130030113): deoxynucleoside triphosphate triphosphohydrolase SAMHD1 [K22544; EC 3.1.5.-]
- TAPBPL (130016183): tapasin-related protein [K28445]
